Pathway: ABC transporters - Amphiprion ocellaris (clown anemonefish)
KEGG pathway aoce02010
Organism: Amphiprion ocellaris (clown anemonefish) (Eukaryotes > Animals > Fishes > other Teleostei)
Genes are placed on KEGG's reference pathway by orthology. The organism may not use every step.
Class: Environmental Information Processing > Membrane transport

[Genes]
- cftr (111570180): cystic fibrosis transmembrane conductance regulator [K05031; EC 5.6.1.6]
- abcc8 (111563344): ATP-binding cassette subfamily C (CFTR/MRP) member 8 [K05032]
- abcc9 (111581791): ATP-binding cassette subfamily C (CFTR/MRP) member 9 [K05033]
- 111565691: ATP-binding cassette, subfamily A (ABC1), member 1 [K05641]
- abca1b (111570931): ATP-binding cassette, subfamily A (ABC1), member 1 [K05641]
- 111575002: ATP-binding cassette, subfamily A (ABC1), member 1 [K05641]
- abca7 (111584566): ATP-binding cassette, subfamily A (ABC1), member 1 [K05641]
- abca2 (111580311): ATP-binding cassette, subfamily A (ABC1), member 2 [K05642]
- abca3b (111567702): ATP-binding cassette, subfamily A (ABC1), member 3 [K05643]
- 111563595: ATP-binding cassette, subfamily A (ABC1), member 4 [K05644]
- abca4a (111574564): ATP-binding cassette, subfamily A (ABC1), member 4 [K05644]
- abca12 (111572884): ATP-binding cassette, subfamily A (ABC1), member 12 [K05646]
- abca5 (111579507): ATP-binding cassette, subfamily A (ABC1), member 5 [K05648]
- tap1 (111577918): antigen peptide transporter 1 [K05653; EC 7.4.2.14]
- tap2t (111567461): antigen peptide transporter 2 isoform X1 [K05654; EC 7.4.2.14]
- tap2a (111584583): antigen peptide transporter 2a [K05654; EC 7.4.2.14]
- abcb8 (111568639): ATP-binding cassette, subfamily B (MDR/TAP), member 8 [K05655]
- abcb9 (111580435): ATP-binding cassette, subfamily B (MDR/TAP), member 9 [K05656]
- abcb10 (111570307): ATP-binding cassette, subfamily B (MDR/TAP), member 10 [K05657]
- abcb4 (111581710): multidrug resistance protein 1-like isoform X1 [K05658; EC 7.6.2.2]
- abcb6a (111568747): ATP-binding cassette, subfamily B (MDR/TAP), member 6 [K05661]
- abcb7 (111566159): ATP-binding cassette, subfamily B (MDR/TAP), member 7 [K05662]
- 111564168: ATP-binding cassette, subfamily B (MDR/TAP), member 11 [K05664]
- abcb11a (111572824): ATP-binding cassette, subfamily B (MDR/TAP), member 11 [K05664]
- 111574850: multidrug resistance-associated protein 1-like isoform X1 [K05665; EC 7.6.2.3]
- abcc6a (111581306): multidrug resistance-associated protein 1 [K05665; EC 7.6.2.3]
- abcc1 (111586248): multidrug resistance-associated protein 1 isoform X3 [K05665; EC 7.6.2.3]
- abcc2 (111579230): ATP-binding cassette, subfamily C (CFTR/MRP), member 2 [K05666]
- abcc3 (111574408): ATP-binding cassette, subfamily C (CFTR/MRP), member 3 [K05667]
- abcc5 (111573565): ATP-binding cassette, subfamily C (CFTR/MRP), member 5 [K05668]
- wu:fb13g09 (111574462): ATP-binding cassette, subfamily C (CFTR/MRP), member 5 [K05668]
- abcc12 (111563319): ATP-binding cassette, subfamily C (CFTR/MRP), member 12 [K05672]
- 111574418: ATP-binding cassette, subfamily C (CFTR/MRP), member 12 [K05672]
- 111566547: ATP-binding cassette sub-family C member 4-like isoform X1 [K05673]
- abcc4 (111567623): multidrug resistance-associated protein 4 isoform X1 [K05673]
- 111570747: LOW QUALITY PROTEIN: ATP-binding cassette sub-family C member 4-like [K05673]
- abcc10 (111572433): ATP-binding cassette, subfamily C (CFTR/MRP), member 10 [K05674]
- abcd1 (111568631): ATP-binding cassette sub-family D member 1 isoform X1 [K05675; EC 7.6.2.4]
- 111570177: ATP-binding cassette sub-family D member 2 [K05676; EC 7.6.2.4]
- abcd3a (111589191): ATP-binding cassette sub-family D member 3a isoform X1 [K05677; EC 7.6.2.4]
- abcd4 (111566659): ATP-binding cassette sub-family D member 4 isoform X1 [K05678; EC 7.6.2.8]
- abcg1 (111588691): ATP-binding cassette, subfamily G (WHITE), member 1 [K05679]
- abcg4a (111575217): ATP-binding cassette, subfamily G (WHITE), member 4 [K05680]
- 111581229: ATP-binding cassette, subfamily G (WHITE), member 4 [K05680]
- 111566005: ATP-binding cassette sub-family G member 2-like isoform X1 [K05681]
- abcg2b (111566710): ATP-binding cassette sub-family G member 2-like [K05681]
- abcg2d (111582666): ATP-binding cassette sub-family G member 2-like isoform X1 [K05681]
- abcg5 (111564965): ATP-binding cassette, subfamily G (WHITE), member 5 (sterolin 1) [K05683]
- abcg8 (111564964): ATP-binding cassette, subfamily G (WHITE), member 8 (sterolin 2) [K05684]
